# Proteasome - Cornus florida (flowering dogwood)
KEGG pathway cflo03050
Organism: Cornus florida (flowering dogwood) (Eukaryotes > Plants > Eudicots > Dogwood family)
Derived from the reference map by orthology, which does not show that the pathway is active here.
Only part of this genome's gene assignments is listed here.
Class: Genetic Information Processing > Folding, sorting and degradation

Genes
- 132311573: 20S proteasome subunit alpha 7 [K02727; EC 3.4.25.1]
- 132283713: 20S proteasome subunit alpha 5 [K02729; EC 3.4.25.1]
- 132275108: 20S proteasome subunit beta 4 [K02734; EC 3.4.25.1]
- 132308784: 20S proteasome subunit beta 1 [K02738; EC 3.4.25.1]
- 132306441: 26S proteasome regulatory subunit N1 [K03028]
- 132283246: 26S proteasome regulatory subunit N6 [K03036]
- 132282956: 26S proteasome non-ATPase regulatory subunit 6 homolog [K03037]
- 132303871: 26S proteasome non-ATPase regulatory subunit 6 homolog [K03037]
- 132299657: 26S proteasome regulatory subunit 6A homolog A-like [K03065]
- 132276895: 26S proteasome regulatory subunit N13 [K06691]
- 132308301: proteasome activator subunit 4 [K06699]
- 132293599: proteasome inhibitor subunit 1 (PI31) [K06700]
